Solute transport > primary active transport > V-type ATPase complex > peripheral V1 subcomplex > subunit F
Trifolium pratense, MapMan bin assignment (PLAZA 5.0)

Identifier: 24.1.1.2.6
Parent bin: Solute transport > primary active transport > V-type ATPase complex > peripheral V1 subcomplex

Genes assigned to this bin (1):
- TPR.G34752
